L-arginine degradation via ADI pathway in Rubinisphaera brasiliensis DSM 5305

Class: Amino-acid degradation. Proteins placed by automatic annotation (unreviewed entries).

Sub-pathway: carbamoyl phosphate from L-arginine
Step 2 of 2: ornithine carbamoyltransferase (EC 2.1.3.3). Genes: arcB (Plabr_1398, F0SPQ1)
  carbamoyl phosphate + L-ornithine = L-citrulline + phosphate + H(+) [RHEA:19513]
